D-glycero-D-manno-heptose 7-phosphate biosynthesis in Sulfurimonas hongkongensis

Class: Carbohydrate biosynthesis. Proteins placed by automatic annotation (unreviewed entries).

Sub-pathway: D-glycero-alpha-D-manno-heptose 7-phosphate and D-glycero-beta-D-manno-heptose 7-phosphate from sedoheptulose 7-phosphate
Step 1 of 1: D-sedoheptulose-7-phosphate isomerase (EC 5.3.1.28). Genes: gmhA (M947_10185, T0J3T3)
  2 D-sedoheptulose 7-phosphate = D-glycero-alpha-D-manno-heptose 7-phosphate + D-glycero-beta-D-manno-heptose 7-phosphate [RHEA:27489]
